AGORA2 Tropheryma whipplei TW08 27: Miscellaneous
Organism: Tropheryma whipplei TW08 27
9 reactions and 5 genes.

1. cyclic 2,3-diphosphoglycerate synthase (CSDPGS)
   2,3-bisphosphonato-D-glycerate(5-) + ATP + proton ⇌ ADP + Cyclic 2,3-bisphospho-D-glycerate + hydrogenphosphate  (cytosol)
   Genes: TW_RS02250

2. D-Glyceraldehyde 3-phosphate phosphatase (GLYALDPP)
   L-arginine + Glyceraldehyde 3-phosphate ⇌ proton + L-N2-(2-Carboxyethyl)arginine + hydrogenphosphate  (cytosol)
   Genes: murA [TW_RS01375] or murA [WP_011096211.1]

3. Carboxylic Acid Dissociation (H2CO3D), EC 4.2.1.1
   Carbon dioxide + Water ⇌ proton + Bicarbonate  (cytosol)
   MetaNetX MNXR2856

4. Peptidylproline Cis-Trans-Isomerase (HMR_9492), EC 5.2.1.8
   Peptidylproline-(Omega=0) ⇌ Peptidylproline-(Omega=180)  (cytosol)
   Genes: TW_RS02410 [WP_011096401.1]
   Rhea 16240; KEGG R04273

5. alcohol:NAD+ oxidoreductase (OHNADOR)
   2-Hydroxymethylnaphthalene + Nicotinamide adenine dinucleotide ⇌ 2-Naphthaldehyde + proton + Nicotinamide adenine dinucleotide - reduced  (cytosol)
   Genes: TW_RS02375 [WP_033800085.1] or TW_RS02375

6. alcohol:NAD+ oxidoreductase (OHOR)
   1-Hydroxymethylnaphthalene + Nicotinamide adenine dinucleotide ⇌ 1-Naphthaldehyde + proton + Nicotinamide adenine dinucleotide - reduced  (cytosol)
   Genes: TW_RS02375 [WP_033800085.1] or TW_RS02375

7. primary_alcohol:NAD+ oxidoreductase (POHNADOR)
   Primary alcohol + Nicotinamide adenine dinucleotide ⇌ Aldehyde + proton + Nicotinamide adenine dinucleotide - reduced  (cytosol)
   Genes: TW_RS02375 [WP_033800085.1] or TW_RS02375

8. Secondary_alcohol:NAD+ oxidoreductase (SOHOR)
   Secondary alcohol + Nicotinamide adenine dinucleotide ⇌ proton + Ketone + Nicotinamide adenine dinucleotide - reduced  (cytosol)
   Genes: TW_RS02375 or TW_RS02375 [WP_033800085.1]

9. S-Adenosyl-L-methionine:tRNA-uridine 3-(3-amino-3-carboxypropyl)transferase (UACPT)
   tRNA-Uridine + S-Adenosyl-L-methionine ⇌ 5-Methylthioadenosine + 5 proton + tRNA 3-(3-amino-3-carboxypropyl)-uridine  (cytosol)
   Genes: TW_RS02935